# RNA biosynthesis > RNA polymerase II-dependent transcription > transcription co-activation > MEDIATOR complex > regulatory kinase module > component MED12

Organism: Lotus japonicus
Source: MapMan bin assignment (MapMan store resource 543)

Genes assigned to this bin (2):
- lotjagi1g1v0476500
- lotjagi3g1v0383600

Identifier: 15.3.4.4.4.1
Parent bin: RNA biosynthesis > RNA polymerase II-dependent transcription > transcription co-activation > MEDIATOR complex > regulatory kinase module
